Photosynthesis > photophosphorylation > photosystem II > assembly
Cardamine hirsuta, MapMan bin assignment (PLAZA 5.0)

Identifier: 1.1.1.3
Parent bin: Photosynthesis > photophosphorylation > photosystem II
Child terms with annotated genes: Photosynthesis > photophosphorylation > photosystem II > assembly > assembly factor (LPA1) (1); Photosynthesis > photophosphorylation > photosystem II > assembly > assembly factor (Psb29) (1); Photosynthesis > photophosphorylation > photosystem II > assembly > assembly factor (Psb32) (1); Photosynthesis > photophosphorylation > photosystem II > assembly > stabilizing factor (Psb33) (1); Photosynthesis > photophosphorylation > photosystem II > assembly > assembly factor (PAM68) (2); Photosynthesis > photophosphorylation > photosystem II > assembly > assembly factor (RBD1) (1); Photosynthesis > photophosphorylation > photosystem II > assembly > chaperone-like assembly factor (SCO2/CYO1) (1); Photosynthesis > photophosphorylation > photosystem II > assembly > assembly factor (TerC) (1); Photosynthesis > photophosphorylation > photosystem II > assembly > assembly factor (LTO1) (1); Photosynthesis > photophosphorylation > photosystem II > assembly > psbA-translation activator (HCF173) (1); Photosynthesis > photophosphorylation > photosystem II > assembly > assembly factor (LPA2) (1); Photosynthesis > photophosphorylation > photosystem II > assembly > psbJ/psbN-translation activator (LPE1) (1); Photosynthesis > photophosphorylation > photosystem II > assembly > thioredoxin (TRX-M) (4); Photosynthesis > photophosphorylation > photosystem II > assembly > LHCII-stabilizing factor  (SEP3) (2); Photosynthesis > photophosphorylation > photosystem II > assembly > membrane fusion protein (VIPP) (1); Photosynthesis > photophosphorylation > photosystem II > assembly > thylakoid biogenesis factor (CPSFL1) (1); Photosynthesis > photophosphorylation > photosystem II > assembly > protein-folding catalyst (FKBP20-2) (1); Photosynthesis > photophosphorylation > photosystem II > assembly > assembly factor (LPA3) (1); Photosynthesis > photophosphorylation > photosystem II > assembly > assembly factor (HCF106) (1); Photosynthesis > photophosphorylation > photosystem II > assembly > assembly factor (HCF136) (1); Photosynthesis > photophosphorylation > photosystem II > assembly > assembly factor (HCF243) (1); Photosynthesis > photophosphorylation > photosystem II > assembly > HCF244-OHP assembly factor complex (4); Photosynthesis > photophosphorylation > photosystem II > assembly > regulatory protein (Psb27) (1); Photosynthesis > photophosphorylation > photosystem II > assembly > regulatory protein (Psb28) (1)

Photosynthesis > photophosphorylation > photosystem II > assembly > assembly factor (LPA1) (1):
- CARHR002260

Photosynthesis > photophosphorylation > photosystem II > assembly > assembly factor (Psb29) (1):
CARHR111640

Photosynthesis > photophosphorylation > photosystem II > assembly > assembly factor (Psb32) (1):
- CARHR055910

Photosynthesis > photophosphorylation > photosystem II > assembly > stabilizing factor (Psb33) (1):
CARHR291180

Photosynthesis > photophosphorylation > photosystem II > assembly > assembly factor (PAM68) (2):
- CARHR225980
- CARHR265730

Photosynthesis > photophosphorylation > photosystem II > assembly > assembly factor (RBD1) (1):
- CARHR055600

Photosynthesis > photophosphorylation > photosystem II > assembly > chaperone-like assembly factor (SCO2/CYO1) (1):
CARHR094630

Photosynthesis > photophosphorylation > photosystem II > assembly > assembly factor (TerC) (1):
CARHR200990

Photosynthesis > photophosphorylation > photosystem II > assembly > assembly factor (LTO1) (1):
- CARHR244100

Photosynthesis > photophosphorylation > photosystem II > assembly > psbA-translation activator (HCF173) (1):
CARHR017180

Photosynthesis > photophosphorylation > photosystem II > assembly > assembly factor (LPA2) (1):
CARHR264320

Photosynthesis > photophosphorylation > photosystem II > assembly > psbJ/psbN-translation activator (LPE1) (1):
- CARHR198970

Photosynthesis > photophosphorylation > photosystem II > assembly > thioredoxin (TRX-M) (4):
CARHR090400, CARHR003010, CARHR105840, CARHR251960

Photosynthesis > photophosphorylation > photosystem II > assembly > LHCII-stabilizing factor  (SEP3) (2):
CARHR174280, CARHR224320

Photosynthesis > photophosphorylation > photosystem II > assembly > membrane fusion protein (VIPP) (1):
- CARHR056900

Photosynthesis > photophosphorylation > photosystem II > assembly > thylakoid biogenesis factor (CPSFL1) (1):
CARHR276860

Photosynthesis > photophosphorylation > photosystem II > assembly > protein-folding catalyst (FKBP20-2) (1):
- CARHR170690

Photosynthesis > photophosphorylation > photosystem II > assembly > assembly factor (LPA3) (1):
CARHR066030

Photosynthesis > photophosphorylation > photosystem II > assembly > assembly factor (HCF106) (1):
- CARHR265430

Photosynthesis > photophosphorylation > photosystem II > assembly > assembly factor (HCF136) (1):
- CARHR190410

Photosynthesis > photophosphorylation > photosystem II > assembly > assembly factor (HCF243) (1):
CARHR090060

Photosynthesis > photophosphorylation > photosystem II > assembly > HCF244-OHP assembly factor complex (4):
CARHR033380, CARHR083690, CARHR211240, CARHR243570

Photosynthesis > photophosphorylation > photosystem II > assembly > regulatory protein (Psb27) (1):
- CARHR002940

Photosynthesis > photophosphorylation > photosystem II > assembly > regulatory protein (Psb28) (1):
- CARHR236440
